EMBL GEMs Bryobacter aggregatus MPL3: Cofactor and Prosthetic Group Biosynthesis
Organism: Bryobacter aggregatus MPL3
109 reactions and 91 genes.
The model file names no subsystems; reactions are grouped by the subsystem or pathway that their identifiers have in BiGG, VMH, KEGG or MetaCyc, so a group may be only a fragment of its pathway.

- 4-Hydroxy-L-threonine + ATP => ADP + H+ + O-Phospho-4-hydroxy-L-threonine in the cytosol. 4-Hydroxy-L-threonine kinase (EC 2.7.1), no gene assigned.
- L-Glutamate + 2-Oxo-3-hydroxy-4-phosphobutanoate <=> 2-Oxoglutarate + O-Phospho-4-hydroxy-L-threonine in the cytosol. O-Phospho-4-hydroxy-L-threonine:2-oxoglutarate aminotransferase (EC 2.6.1.52), no gene assigned.
- 5-amino-1-(5-phospho-D-ribosyl)imidazole + H2O => 4-Amino-2-methyl-5-phosphomethylpyrimidine + 2 Formate + 4 H+ in the cytosol. 4-amino-2-methyl-5-phosphomethylpyrimidine synthetase, encoded by WP_051669998.1.
- 4-Amino-2-methyl-5-phosphomethylpyrimidine + ATP => 2-Methyl-4-amino-5-hydroxymethylpyrimidine diphosphate + ADP in the cytosol. Phosphomethylpyrimidine kinase (EC 2.7.4.7), encoded by WP_031495546.1.
- 2-Methyl-4-amino-5-hydroxymethylpyrimidine diphosphate + 4-Methyl-5-(2-phosphoethyl)-thiazole + H+ => Diphosphate + Thiamin monophosphate in the cytosol. Thiamine-phosphate diphosphorylase (EC 2.5.1.3), encoded by WP_031495546.1 or WP_051670687.1.
- ATP + Thiamin monophosphate => ADP + Thiamine diphosphate in the cytosol. Thiamine-phosphate kinase (EC 2.7.4.16), encoded by WP_035957761.1.
- 5-amino-1-(5-phospho-D-ribosyl)imidazole + H2O + NAD+ => 4-Amino-2-methyl-5-phosphomethylpyrimidine + 2 Formate + 3 H+ + NADH in the cytosol. 4-amino-2-methyl-5-phosphomethylpyrimidine synthetase, encoded by WP_051669998.1.
- L-Aspartate + H+ => Beta-Alanine + CO2 in the cytosol. Aspartate 1-decarboxylase (EC 4.1.1.15), encoded by WP_035958719.1.
- Beta-Alanine + ATP + (R)-Pantoate => AMP + H+ + (R)-Pantothenate + Diphosphate in the cytosol. Pantothenate synthase (EC 6.3.2.1), encoded by WP_031500248.1.
- ATP + (R)-Pantothenate => D-4'-Phosphopantothenate + ADP + H+ in the cytosol. Pantothenate kinase (EC 2.7.1.33), encoded by WP_031498821.1 or WP_031500905.1.
- L-Aspartate + Ubiquinone-8 => H+ + Iminoaspartate + Ubiquinol-8 in the cytosol. L-aspartate oxidase, no gene assigned.
- Dihydroxyacetone phosphate + Iminoaspartate => 2 H2O + Phosphate + Quinolinate in the cytosol. Quinolinate synthase (EC 2.5.1.72), encoded by WP_031495144.1.
- 2 H+ + 5-Phospho-alpha-D-ribose 1-diphosphate + Quinolinate => CO2 + Nicotinate D-ribonucleotide + Diphosphate in the cytosol. Nicotinate-nucleotide diphosphorylase (carboxylating) (EC 2.4.2.19), encoded by WP_051670835.1.
- Dethiobiotin + 2 Sulfur <=> Biotin + Hydrogen sulfide in the cytosol. Biotin synthase (EC 2.8.1.6), encoded by WP_031496923.1.
- GTP + H2O => Cyclic pyranopterin monophosphate + Diphosphate in the cytosol. Cyclic pyranopterin monophosphate synthase (EC 4.1.99.18), encoded by WP_031498536.1 and WP_035958802.1.
- Cyclic pyranopterin monophosphate + Cu2+ + 2 MoaD Protein with thiocarboxylate => 5 H+ + 2 MoaD Protein with carboxylate + Molybdopterin in the cytosol. Molybdopterin synthase, no gene assigned.
- ATP + H+ + MoaD Protein with carboxylate => MoaD Protein with bound AMP + Diphosphate in the cytosol. Molybdopterin synthase sulfurylase, no gene assigned.
- IscS with bound sulfur + MoaD Protein with bound AMP + NADH => AMP + IscS sulfur acceptor protein + MoaD Protein with thiocarboxylate + NAD+ in the cytosol. MoaD sulfuration (nadh, assumed), encoded by WP_031496099.1 and WP_031499063.1.
- L-Cysteine + IscS sulfur acceptor protein => L-Alanine + IscS with bound sulfur in the cytosol. ISC Cysteine desulfuration, encoded by WP_031496099.1 or WP_031499545.1.
- L-Alanine + Pyridoxal 5'-phosphate => Pyridoxamine 5'-phosphate + Pyruvate in the cytosol. Alanine transaminase, encoded by WP_031497659.1.
- H2O + Pyridoxamine 5'-phosphate => Phosphate + Pyridoxamine in the cytosol. Hypothetical enyme (EC 3.1.3.74), no gene assigned.
- H2O + O2 + Pyridoxamine 5'-phosphate => Hydrogen peroxide + Ammonium + Pyridoxal 5'-phosphate in the cytosol. Pyridoxamine 5'-phosphate oxidase (EC 1.4.3.5), encoded by WP_031495638.1.
- D-Alanine + Pyridoxal 5'-phosphate => Pyridoxamine 5'-phosphate + Pyruvate in the cytosol. D-alanine transaminase, encoded by WP_031497659.1.
- Glyceraldehyde 3-phosphate + H+ + Pyruvate => CO2 + 1-deoxy-D-xylulose 5-phosphate in the cytosol. 1-deoxy-D-xylulose 5-phosphate synthase (EC 2.2.1.7), no gene assigned.
- 1-deoxy-D-xylulose 5-phosphate + H+ + NADPH => 2-C-methyl-D-erythritol 4-phosphate + NADP+ in the cytosol. 1-deoxy-D-xylulose reductoisomerase (EC 1.1.1.267), encoded by WP_031498499.1.
- 2-C-methyl-D-erythritol 4-phosphate + CTP + H+ => 4-(cytidine 5'-diphospho)-2-C-methyl-D-erythritol + Diphosphate in the cytosol. 2-C-methyl-D-erythritol 4-phosphate cytidylyltransferase (EC 2.7.7.60), encoded by WP_031495947.1.
- 4-(cytidine 5'-diphospho)-2-C-methyl-D-erythritol + ATP => 2-phospho-4-(cytidine 5'-diphospho)-2-C-methyl-D-erythritol + ADP + H+ in the cytosol. 4-(cytidine 5'-diphospho)-2-C-methyl-D-erythritol kinase (EC 2.7.1.148), encoded by WP_051670849.1.
- 2-phospho-4-(cytidine 5'-diphospho)-2-C-methyl-D-erythritol => 2-C-methyl-D-erythritol 2,4-cyclodiphosphate + CMP in the cytosol. 2-C-methyl-D-erythritol 2,4-cyclodiphosphate synthase (EC 4.6.1.12), encoded by WP_031495948.1.
- 2-C-methyl-D-erythritol 2,4-cyclodiphosphate + NADH => 1-hydroxy-2-methyl-2-(E)-butenyl 4-diphosphate + H2O + NAD+ in the cytosol. 2C-methyl-D-erythritol 2,4 cyclodiphosphate dehydratase, encoded by WP_031500983.1 or WP_051670502.1.
- H+ + 1-hydroxy-2-methyl-2-(E)-butenyl 4-diphosphate + NADH => Dimethylallyl diphosphate + H2O + NAD+ in the cytosol. 1-hydroxy-2-methyl-2-(E)-butenyl 4-diphosphate reductase (dmpp) (EC 1.17.1.2), encoded by WP_031498831.1 or WP_051670628.1.
- Dimethylallyl diphosphate + Isopentenyl diphosphate => Geranyl diphosphate + Diphosphate in the cytosol. Dimethylallyltranstransferase (EC 2.5.1.1), encoded by WP_031498698.1 or WP_031499979.1.
- Geranyl diphosphate + Isopentenyl diphosphate => Farnesyl diphosphate + Diphosphate in the cytosol. Geranyltranstransferase (EC 2.5.1.10), encoded by WP_031498698.1 or WP_031499979.1 or WP_035957817.1.
- Farnesyl diphosphate + H2O + Protoheme => Heme O + Diphosphate in the cytosol. Heme O synthase (EC 2.5.1.-), encoded by WP_080507794.1.
- Farnesyl diphosphate + 5 Isopentenyl diphosphate => All-trans-Octaprenyl diphosphate + 5 Diphosphate in the cytosol. Octaprenyl pyrophosphate synthase (EC 2.5.1.90), encoded by WP_031498698.1.
- 1,4-Dihydroxy-2-naphthoate + All-trans-Octaprenyl diphosphate => 2-Demethylmenaquinone 8 + CO2 + H+ + Diphosphate in the cytosol. 1,4-dihydroxy-2-naphthoate octaprenyltransferase, no gene assigned.
- 2-Demethylmenaquinone 8 + S-Adenosyl-L-methionine => S-Adenosyl-L-homocysteine + H+ + Menaquinone 8 in the cytosol. S-adenosylmethione:2-demethylmenaquinone methyltransferase, encoded by WP_031497805.1 or WP_080508167.1.
- Farnesyl diphosphate + 8 Isopentenyl diphosphate => 8 Diphosphate + Undecaprenyl diphosphate in the cytosol. Undecaprenyl diphosphate synthase (EC 2.5.1, 2.5.1.31, 2.5.1.), encoded by WP_035957650.1 or WP_051670400.1.
- H+ + 1-hydroxy-2-methyl-2-(E)-butenyl 4-diphosphate + NADH => H2O + Isopentenyl diphosphate + NAD+ in the cytosol. 1-hydroxy-2-methyl-2-(E)-butenyl 4-diphosphate reductase (ipdp) (EC 1.17.1.2), encoded by WP_031498831.1 or WP_051670628.1.
- ATP + L-Cysteine + 1-deoxy-D-xylulose 5-phosphate + L-Tyrosine => 4-Methyl-5-(2-phosphoethyl)-thiazole + L-Alanine + AMP + CO2 + H+ + H2O + Diphosphate + 4-Hydroxy-benzyl alcohol in the cytosol. Thiazole phosphate synthesis, encoded by WP_031500729.1 or WP_035957761.1.
- ATP + Dehydroglycine + 1-deoxy-D-xylulose 5-phosphate + H+ + IscS with bound sulfur + NADPH => 4-Methyl-5-(2-phosphoethyl)-thiazole + AMP + CO2 + 2 H2O + IscS sulfur acceptor protein + NADP+ + Diphosphate in the cytosol. Thiazole phosphate synthesis, encoded by WP_031495518.1 and WP_031499545.1 and WP_035957795.1 and WP_080508009.1.
- [2Fe-1S] desulfurated iron-sulfur cluster + IscS with bound sulfur + IscU scaffold protein => 4 H+ + IscS sulfur acceptor protein + IscU with bound [2Fe-2S] cluster in the cytosol. ISC [2Fe-2S] regeneration, encoded by (WP_031496097.1 and WP_031496099.1) or (WP_031499545.1 and WP_031499687.1).
- FADH2 + 2 Fe2+ + 2 IscS with bound sulfur + IscU with bound [2Fe-2S] cluster => FAD + 6 H+ + 2 IscS sulfur acceptor protein + IscU with two bound [2Fe-2S] clusters in the cytosol. ISC [2Fe-2S] Synthesis II, encoded by WP_031499545.1 and WP_031499687.1.
- FADH2 + 2 H+ + IscU with two bound [2Fe-2S] clusters => FAD + IscU with bound [4Fe-4S] cluster in the cytosol. ISC [4Fe-4S] Reduction, encoded by WP_031496097.1 or (WP_031499545.1 and WP_031499687.1).
- 4 H+ + IscU with bound [4Fe-4S] cluster => [4Fe-4S] iron-sulfur cluster + IscU scaffold protein in the cytosol. ISC [4Fe-4S] Transfer, encoded by (WP_031495531.1 and WP_031496097.1) or (WP_031499545.1 and WP_031499687.1).
- [4Fe-4S] iron-sulfur cluster + 2 S-Adenosyl-L-methionine + H+ + NAD+ + Octanoate (protein bound) => [2Fe-2S] iron-sulfur cluster + 2 5'-Deoxyadenosine + 2 Fe2+ + Lipoate (protein bound) + 2 L-Methionine + NADH in the cytosol. Lipoate synthase, encoded by WP_031499803.1.
- [2Fe-2S] iron-sulfur cluster + S-Adenosyl-L-methionine + Dethiobiotin => [2Fe-1S] desulfurated iron-sulfur cluster + Biotin + 5'-Deoxyadenosine + H+ + L-Methionine in the cytosol. Biotin synthase, no gene assigned.
- 5'-Deoxyadenosine + H2O => 5'-deoxyribose + Adenine in the cytosol. 5'-deoxyadenosine nuclosidase, no gene assigned.
- Fe2+ + Protoporphyrin => 2 H+ + Protoheme in the cytosol. Ferrochelatase (EC 4.99.1.1), encoded by WP_031496053.1.
- Fe2+ + Sirohydrochlorin => 3 H+ + Siroheme in the cytosol. Sirohydrochlorin ferrochelatase (EC 4.99.1.4), encoded by WP_080507557.1.
- 4 H+ + IscU with bound [2Fe-2S] cluster => [2Fe-2S] iron-sulfur cluster + IscU scaffold protein in the cytosol. ISC [2Fe-2S] Transfer, encoded by (WP_031495531.1 and WP_031496097.1) or (WP_031499545.1 and WP_031499687.1).
- ATP + H+ + Molybdopterin => Adenylated molybdopterin + Diphosphate in the cytosol. Molybdopterin adenylyltransferase (EC 2.7.7.75), encoded by WP_031500266.1.
- Molybdenum cofactor + Adenylated molybdopterin => AMP + Bis-molybdenum cofactor + Cu2+ in the cytosol. Bis-molybdenum cofactor synthase, encoded by WP_031498537.1.
- Bis-molybdenum cofactor + GTP + H+ => Bis-molybdopterin mono-guanine dinucleotide + Diphosphate in the cytosol. Bis-molybdopterin guanine dinucleotide synthase (single GDP), encoded by WP_051669452.1.
- Bis-molybdopterin mono-guanine dinucleotide + GTP + H+ => Bis-molybdopterin guanine dinucleotide + Diphosphate in the cytosol. Bis-molybdopterin guanine dinucleotide synthase, encoded by WP_051669452.1.
- 2 H+ + Molybdate + Adenylated molybdopterin => AMP + Cu2+ + H2O + Molybdenum cofactor in the cytosol. Molybdenum cofactor synthase, encoded by WP_031498537.1.
- D-Ribulose 5-phosphate => 3,4-dihydroxy-2-butanone 4-phosphate + Formate + H+ in the cytosol. 3,4-Dihydroxy-2-butanone-4-phosphate synthase (EC 4.1.99.12), encoded by WP_031498570.1 or WP_031499343.1.
- 4-(1-D-Ribitylamino)-5-aminouracil + 3,4-dihydroxy-2-butanone 4-phosphate => 6,7-Dimethyl-8-(1-D-ribityl)lumazine + 2 H2O + Phosphate in the cytosol. Riboflavin synthase (EC 2.5.1.78), encoded by WP_051669812.1 or (WP_031499582.1 and WP_051669812.1).
- 2 6,7-Dimethyl-8-(1-D-ribityl)lumazine => 4-(1-D-Ribitylamino)-5-aminouracil + Riboflavin in the cytosol. Riboflavin synthase (EC 2.5.1.9), encoded by WP_031499582.1 or WP_051669812.1 or (WP_031499582.1 and WP_051669812.1).
- ATP + Riboflavin => ADP + FMN + H+ in the cytosol. Riboflavin kinase (EC 2.7.1.26), encoded by WP_031501185.1.
- ATP + FMN + H+ => FAD + Diphosphate in the cytosol. FMN adenylyltransferase (EC 2.7.7.2), encoded by WP_031501185.1.
- FMN + H+ + NADH => Reduced FMN + NAD+ in the cytosol. FMN reductase (EC 1.5.1.42), encoded by WP_031497589.1.
- D-Erythrose 4-phosphate + H2O + NAD+ <=> 4-Phospho-D-erythronate + 2 H+ + NADH in the cytosol. Erythrose 4-phosphate dehydrogenase (EC 1.2.1.72), encoded by WP_031497628.1.
- 4-Phospho-D-erythronate + NAD+ <=> H+ + NADH + 2-Oxo-3-hydroxy-4-phosphobutanoate in the cytosol. Erythronate 4-phosphate (4per) dehydrogenase (EC 1.1.1.290), encoded by WP_031496815.1.
- ATP + GDP => AMP + H+ + Guanosine 3',5'-bis(diphosphate) in the cytosol. GDP diphosphokinase (EC 2.7.6.5), encoded by WP_051670555.1.
- H2O + Guanosine 3',5'-bis(diphosphate) => GDP + Diphosphate in the cytosol. Guanosine-3',5'-bis(diphosphate) 3'-diphosphatase (EC 3.1.7.2), encoded by WP_031500626.1.
- Oxidized glutathione + H+ + NADPH <=> 2 Reduced glutathione + NADP+ in the cytosol. Glutathione oxidoreductase (EC 1.8.1.7), no gene assigned.
- Reduced glutathione + H2O => Cys-Gly + L-Glutamate in the periplasm. Glutathione hydralase (periplasmic) (EC 3.4.19, 3.4.19.13), encoded by WP_031500237.1.
- GTP + H2O => 2-Amino-4-hydroxy-6-(erythro-1,2,3-trihydroxypropyl)dihydropteridine triphosphate + Formate + H+ in the cytosol. GTP cyclohydrolase I (EC 3.5.4.16), encoded by WP_031496020.1 or WP_080508098.1.
- 2-Amino-4-hydroxy-6-(erythro-1,2,3-trihydroxypropyl)dihydropteridine triphosphate + H2O => Dihydroneopterin monophosphate + H+ + Diphosphate in the cytosol. Dihydroneopterin triphosphate pyrophosphatase (EC 3.6.1.67), encoded by WP_031497236.1 or WP_031497599.1.
- Dihydroneopterin monophosphate + H2O => Dihydroneopterin + Phosphate in the cytosol. Dihydroneopterin monophosphate dephosphorylase (EC 3.6.1.-), encoded by WP_031497236.1 or WP_031497599.1.
- Dihydroneopterin <=> 6-hydroxymethyl dihydropterin + Glycolaldehyde in the cytosol. Dihydroneopterin aldolase reversible (EC 4.1.2.25), encoded by WP_031495267.1.
- 6-hydroxymethyl dihydropterin + ATP => 6-hydroxymethyl-dihydropterin pyrophosphate + AMP + H+ in the cytosol. 6-hydroxymethyl-dihydropterin pyrophosphokinase (EC 2.7.6.3), no gene assigned.
- 4-Aminobenzoate + 6-hydroxymethyl-dihydropterin pyrophosphate => Dihydropteroate + Diphosphate in the cytosol. Dihydropteroate synthase (EC 2.5.1.15), encoded by WP_051670549.1.
- ATP + Dihydropteroate + L-Glutamate => ADP + 7,8-Dihydrofolate + H+ + Phosphate in the cytosol. Dihydrofolate synthase (EC 6.3.2.17), encoded by WP_031497653.1.
- 7,8-Dihydrofolate + H+ + NADPH <=> NADP+ + 5,6,7,8-Tetrahydrofolate in the cytosol. Dihydrofolate reductase (EC 1.5.1.3), no gene assigned.
- GTP + 3 H2O => 2,5-Diamino-6-(ribosylamino)-4-(3H)-pyrimidinone 5'-phosphate + Formate + 2 H+ + Diphosphate in the cytosol. GTP cyclohydrolase II (25drapp) (EC 3.5.4.25), encoded by WP_031498570.1 or WP_031499343.1.
- 2,5-Diamino-6-(ribosylamino)-4-(3H)-pyrimidinone 5'-phosphate + H+ + H2O => 5-Amino-6-(5'-phosphoribosylamino)uracil + Ammonium in the cytosol. Diaminohydroxyphosphoribosylaminopryrimidine deaminase (25drapp) (EC 3.5.4.26), encoded by WP_080507927.1.
- 5-Amino-6-(5'-phosphoribosylamino)uracil + H+ + NADPH => 5-Amino-6-(5'-phosphoribitylamino)uracil + NADP+ in the cytosol. 5-amino-6-(5-phosphoribosylamino)uracil reductase (EC 1.1.1.193), encoded by WP_080507927.1.
- 5-Amino-6-(5'-phosphoribitylamino)uracil + H2O => 4-(1-D-Ribitylamino)-5-aminouracil + Phosphate in the cytosol. Pyrimidine phosphatase (EC 3.1.3.-), no gene assigned.
- ATP + GTP => AMP + Guanosine 3'-diphosphate 5'-triphosphate + H+ in the cytosol. GTP diphosphokinase (EC 2.7.6.5), encoded by WP_051670555.1.
- Guanosine 3'-diphosphate 5'-triphosphate + H2O => GTP + Diphosphate in the cytosol. Guanosine 3'-diphosphate 5'-triphosphate 3'-diphosphatase (EC 3.1.7.2), encoded by WP_031500626.1.
- 4-Amino-5-hydroxymethyl-2-methylpyrimidine + ATP => 4-Amino-2-methyl-5-phosphomethylpyrimidine + ADP + H+ in the cytosol. Hydroxymethylpyrimidine kinase (ATP) (EC 2.7.1.49), encoded by WP_031495546.1.
- H+ + Octanoyl-ACP (n-C8:0ACP) => Acyl carrier protein + Octanoate (protein bound) in the cytosol. Lipoyl(octanoyl) transferase, encoded by WP_031500391.1.
- 3-Methyl-2-oxobutanoate + H2O + 5,10-Methylenetetrahydrofolate => 2-Dehydropantoate + 5,6,7,8-Tetrahydrofolate in the cytosol. 3-methyl-2-oxobutanoate hydroxymethyltransferase (EC 2.1.2.11), no gene assigned.
- 2-Dehydropantoate + H+ + NADPH => NADP+ + (R)-Pantoate in the cytosol. 2-dehydropantoate 2-reductase (EC 1.1.1.169), encoded by WP_031500680.1.
- H2O + NAD+ => AMP + 2 H+ + NMN in the cytosol. NAD diphosphatase (EC 3.6.1.9), encoded by WP_031500141.1.
- ATP + H+ + NMN => NAD+ + Diphosphate in the cytosol. Nicotinamide-nucleotide adenylyltransferase (EC 2.7.7.18), encoded by WP_031497236.1 or WP_031500146.1.
- ATP + NAD+ => ADP + H+ + NADP+ in the cytosol. NAD kinase (EC 2.7.1.23), encoded by WP_051670657.1.
- ATP + Deamino-NAD+ + Ammonium => AMP + H+ + NAD+ + Diphosphate in the cytosol. NAD synthase (nh3) (EC 6.3.1.5), encoded by WP_031497499.1.
- H2O + NMN => Phosphate + N Ribosylnicotinamide C11H15N2O5 in the extracellular space. Nmn hydrolysis (EC 3.1.3.5), encoded by WP_031500444.1.
- H2O + Nicotinamide => Nicotinate + Ammonium in the cytosol. Nicotinamidase (EC 3.5.1.19), encoded by WP_080507555.1.
- N-((R)-4-Phosphopantothenoyl)-L-cysteine + H+ => CO2 + Pantetheine 4'-phosphate in the cytosol. Phosphopantothenoylcysteine decarboxylase (EC 4.1.1.36), encoded by WP_031497402.1.
- ATP + H+ + Pantetheine 4'-phosphate => Dephospho-CoA + Diphosphate in the cytosol. Pantetheine-phosphate adenylyltransferase (EC 2.7.7.3), encoded by WP_031497082.1.
- ATP + Dephospho-CoA => ADP + CoA + H+ in the cytosol. Dephospho-CoA kinase (EC 2.7.1.24), encoded by WP_031499636.1.
- 1.5 O2 + Protoporphyrinogen IX => 3 H2O + Protoporphyrin in the cytosol. Protoporphyrinogen oxidase (aerobic) (EC 1.3.3.4), encoded by WP_031500666.1 or WP_051670685.1 or WP_080507598.1.
- ATP + Pyridoxal => ADP + H+ + Pyridoxal 5'-phosphate in the cytosol. Pyridoxal kinase (EC 2.7.1.35), no gene assigned.
- ATP + Pyridoxine => ADP + H+ + Pyridoxine 5'-phosphate in the cytosol. Pyridoxine kinase (EC 2.7.1.35), no gene assigned.
- O2 + Pyridoxine 5'-phosphate => Hydrogen peroxide + Pyridoxal 5'-phosphate in the cytosol. Pyridoxine 5'-phosphate oxidase (EC 1.4.3.5), encoded by WP_031495638.1.
- ATP + N Ribosylnicotinamide C11H15N2O5 => ADP + H+ + NMN in the cytosol. Ribosylnicotinamide kinase (EC 2.7.1.22), encoded by WP_080508036.1.
- S-Adenosyl-L-methionine + NADPH + L-Tyrosine => P-Cresol + 5'-Deoxyadenosine + Dehydroglycine + H+ + L-Methionine + NADP+ in the cytosol. Tyrosine lyase (EC 4.1.99.19), encoded by WP_051670578.1.
- L-Glutamate 1-semialdehyde <=> 5-Amino-4-oxopentanoate in the cytosol. Glutamate-1-semialdehyde aminotransferase (EC 5.4.3.8), encoded by WP_031495019.1 or WP_051669505.1.
- 2 5-Amino-4-oxopentanoate => H+ + 2 H2O + Porphobilinogen in the cytosol. Porphobilinogen synthase (EC 4.2.1.24), encoded by WP_031495764.1.
- H2O + 4 Porphobilinogen => Hydroxymethylbilane + 4 Ammonium in the cytosol. Hydroxymethylbilane synthase (EC 4.3.1.8), encoded by WP_031495864.1.
- Hydroxymethylbilane => H2O + Uroporphyrinogen III in the cytosol. Uroporphyrinogen-III synthase (EC 4.2.1.75), encoded by WP_031495866.1.
- 2 S-Adenosyl-L-methionine + Uroporphyrinogen III => 2 S-Adenosyl-L-homocysteine + Dihydrosirohydrochlorin + H+ in the cytosol. Uroporphyrinogen methyltransferase (EC 2.1.1.107), encoded by WP_031495866.1 or WP_080507557.1.
- Dihydrosirohydrochlorin + NAD+ => H+ + NADH + Sirohydrochlorin in the cytosol. Sirohydrochlorin dehydrogenase (NAD) (EC 1.3.1.76), encoded by WP_080507557.1.
- 4 H+ + Uroporphyrinogen III => 4 CO2 + Coproporphyrinogen III in the cytosol. Uroporphyrinogen decarboxylase (uroporphyrinogen III) (EC 4.1.1.37), encoded by WP_031497506.1.
- L-Glutamyl-tRNA(Glu) + H+ + NADPH => L-Glutamate 1-semialdehyde + NADP+ + TRNA (Glu) in the cytosol. Glutamyl-tRNA reductase (EC 1.2.1.70), encoded by WP_031495863.1.
- ATP + L-Glutamate + TRNA (Glu) => AMP + L-Glutamyl-tRNA(Glu) + Diphosphate in the cytosol. Glutamyl-tRNA synthetase (EC 6.1.1.24), encoded by WP_031496317.1 or WP_031497356.1.

Genes: WP_031497659.1, WP_031497805.1, WP_080508167.1, WP_051669998.1, WP_080507927.1, WP_035958719.1, WP_031498537.1, WP_051669452.1, WP_031496923.1, WP_051670849.1, WP_031498536.1, WP_035958802.1, WP_031498570.1, WP_031499343.1, WP_031497653.1, WP_031495267.1, WP_051670549.1, WP_031498698.1, WP_031499979.1, WP_031498831.1, WP_051670628.1, WP_031497236.1, WP_031497599.1, WP_031499636.1, WP_031500680.1, WP_031498499.1, WP_031497628.1, WP_031496053.1, WP_031501185.1, WP_031497589.1, WP_031495019.1, WP_051669505.1, WP_051670555.1, WP_031500626.1, WP_031495863.1, WP_031496317.1, WP_031497356.1, WP_035957817.1, WP_031500237.1, WP_031496020.1, WP_080508098.1, WP_080507794.1, WP_031495864.1, WP_031495546.1, WP_031496097.1, WP_031496099.1, WP_031499545.1, WP_031499687.1, WP_031495531.1, WP_031500391.1, WP_031499803.1, WP_031500983.1, WP_051670502.1, WP_031495948.1, WP_031495947.1, WP_031499063.1, WP_031500266.1, WP_031500141.1, WP_051670657.1, WP_031497499.1, WP_031500146.1, WP_031500444.1, WP_080507555.1, WP_051670835.1, WP_031500248.1, WP_031495638.1, WP_031496815.1, WP_031498821.1, WP_031500905.1, WP_031495764.1, WP_031497402.1, WP_031500666.1, WP_051670685.1, WP_080507598.1, WP_031497082.1, WP_031495144.1, WP_051669812.1, WP_031499582.1, WP_080508036.1, WP_080507557.1, WP_031500729.1, WP_035957761.1, WP_031495518.1, WP_035957795.1, WP_080508009.1, WP_051670687.1, WP_051670578.1, WP_035957650.1, WP_051670400.1, WP_031495866.1, WP_031497506.1